Organism: Thauera humireducens. Proteins placed by automatic annotation (unreviewed entries).

Sub-pathway: GMP from XMP (L-Gln route)
Step 1 of 1: GMP synthase (glutamine-hydrolyzing) (EC 6.3.5.2). Genes: guaA (AC731_004100, A0A140IEL6)
  XMP + L-glutamine + ATP + H2O = GMP + L-glutamate + AMP + diphosphate + 2 H(+) [RHEA:11680]

Pathway: GMP biosynthesis (purine metabolism) in Thauera humireducens.
